A KEGG organism pathway
Organism: Paenibacillus tundrae (Prokaryotes > Bacteria > Bacilli > Paenibacillus)
Genes are placed on KEGG's reference pathway by orthology. The organism may not use every step.
Only part of this genome's gene assignments is listed here.

[Reaction sequence 1 (genes listed for only part of it)]
(1) L-Valine <=> 3-Methyl-2-oxobutanoic acid. L-Valine + 2-Oxoglutarate <=> 3-Methyl-2-oxobutanoic acid + L-Glutamate (R01214, EC 2.6.1.42). Catalysed by branched-chain amino acid aminotransferase: ilvE (V6W81_22750).
(2) 3-Methyl-2-oxobutanoic acid => 2-Dehydropantoate. 5,10-Methylenetetrahydrofolate + 3-Methyl-2-oxobutanoic acid + H2O <=> Tetrahydrofolate + 2-Dehydropantoate (R01226, EC 2.1.2.11). Catalysed by 3-methyl-2-oxobutanoate hydroxymethyltransferase: panB (V6W81_18375).
(3) 2-Dehydropantoate <=> (R)-Pantoate. Reaction R02472.
(4) New starting compound: L-Aspartate => beta-Alanine. L-Aspartate <=> beta-Alanine + CO2 (R00489, EC 4.1.1.11). Catalysed by aspartate 1-decarboxylase: panD (V6W81_18365).
(5) (R)-Pantoate + beta-Alanine => Pantothenate. ATP + (R)-Pantoate + beta-Alanine <=> AMP + Diphosphate + Pantothenate (R02473, EC 6.3.2.1). Catalysed by pantoate--beta-alanine ligase: panC (V6W81_18370).

[Further reactions]
- Pantetheine 4'-phosphate <=> Dephospho-CoA. ATP + Pantetheine 4'-phosphate <=> Diphosphate + Dephospho-CoA (R03035, EC 2.7.7.3). Catalysed by pantetheine-phosphate adenylyltransferase: coaD (V6W81_10810).
- Pantothenate => D-4'-Phosphopantothenate. ATP + Pantothenate <=> ADP + D-4'-Phosphopantothenate (R03018, EC 2.7.1.33). Catalysed by type I pantothenate kinase: coaA (V6W81_08280).
- CoA + Apo-[acyl-carrier protein] => Acyl-carrier protein + Adenosine 3',5'-bisphosphate. CoA + Apo-[acyl-carrier protein] <=> Adenosine 3',5'-bisphosphate + Acyl-carrier protein (R01625, EC 2.7.8.7, 2.7.8.-). Catalysed by holo-[acyl-carrier protein] synthase: acpS (V6W81_03235); 4'-phosphopantetheinyl transferase: V6W81_28250.
- Pyruvate => (S)-2-Acetolactate. (S)-2-Acetolactate + CO2 <=> 2 Pyruvate (R00226, EC 2.2.1.6). Catalysed by acetolactate synthase I/III small subunit: ilvN (V6W81_08445).
- (S)-2-Acetolactate => (R)-2,3-Dihydroxy-3-methylbutanoate. (R)-2,3-Dihydroxy-3-methylbutanoate + NADP+ <=> (S)-2-Acetolactate + NADPH + H+ (R04439, EC 1.1.1.86). Catalysed by ketol-acid reductoisomerase: ilvC (V6W81_08450).
- (R)-2,3-Dihydroxy-3-methylbutanoate => 3-Methyl-2-oxobutanoic acid. (R)-2,3-Dihydroxy-3-methylbutanoate <=> 3-Methyl-2-oxobutanoic acid + H2O (R04441, EC 4.2.1.9). Catalysed by dihydroxy-acid dehydratase: ilvD (V6W81_22415).
- 5,6-Dihydrouracil <=> Uracil. 5,6-Dihydrouracil + NAD+ <=> Uracil + NADH + H+ (R00977, EC 1.3.1.1). Catalysed by dihydropyrimidine dehydrogenase (NAD+) subunit PreA: preA (V6W81_26625).
- 5,6-Dihydrouracil => 3-Ureidopropionate. 5,6-Dihydrouracil + H2O <=> 3-Ureidopropionate (R02269, EC 3.5.2.2). Catalysed by dihydropyrimidinase: hydA (V6W81_26620).
- Pantetheine => Pantetheine 4'-phosphate. ATP + Pantetheine <=> ADP + Pantetheine 4'-phosphate (R02971, EC 2.7.1.33). Catalysed by type I pantothenate kinase: coaA.
- N-((R)-Pantothenoyl)-L-cysteine => (R)-4'-Phosphopantothenoyl-L-cysteine. ATP + N-((R)-Pantothenoyl)-L-cysteine <=> ADP + (R)-4'-Phosphopantothenoyl-L-cysteine (R04391, EC 2.7.1.33). Catalysed by type I pantothenate kinase: coaA.

This pathway is Pantothenate and CoA biosynthesis - Paenibacillus tundrae.
KEGG pathway ptun00770
Class: Metabolism > Metabolism of cofactors and vitamins

[Modules complete in this genome]
- Valine/isoleucine biosynthesis, pyruvate => valine / 2-oxobutanoate => isoleucine (M00019)
- Coenzyme A biosynthesis, pantothenate => CoA (M00120)
